Corynebacterium-Pseudopelargi (paromita98/RECONSTRUCTION-OF-GENOME-SCALE-METABOLIC-MODEL): glucosinolate biosynthesis from pentahomomethionine
Organism: Corynebacterium pseudopelargi
7 reactions and 1 gene.

1. L-Cysteine hydrogen-sulfide-lyase (deaminating; pyruvate-forming), EC 4.4.1.1, 4.2.1.15
   H2O + L-Cysteine → H+ + Pyruvate + NH3 + H2S  (cytosol)
   Genes: NZ_CP033898_1_538592_539713

2. L-Cystine L-Cysteine-lyase (deaminating), EC 4.4.1.1, 4.2.1.15
   H2O + L-Cystine ⇌ Pyruvate + NH3 + Thiocysteine  (cytosol)
   Genes: NZ_CP033898_1_538592_539713

3. Cystathionine L-homocysteine-lyase (deaminating), EC 4.4.1.13, 4.4.1.6, 4.4.1.8
   H2O + Cystathionine → Pyruvate + NH3 + Homocysteine  (cytosol)

4. Selenocystathionine L-homocysteine-lyase (deaminating), EC 4.4.1.13, 4.4.1.6, 4.4.1.8
   H2O + Selenocystathionine → Pyruvate + NH3 + Selenohomocysteine  (cytosol)

5. S-Alkyl-L-cysteine alkylthiol-lyase (deaminating), EC 4.4.1.13, 4.4.1.6, 4.4.1.8
   H2O + H+ + S-Alkyl-L-cysteine → Pyruvate + NH3 + Alkyl thiol  (cytosol)

6. RS-CH2-CH(NH3+)COO- thiol-lyase (deaminating), EC 4.4.1.13, 4.4.1.6, 4.4.1.8
   H2O + H+ + S-Aryl-L-cysteine → Pyruvate + NH3 + RSH  (cytosol)

7. L-cystathionine L-homocysteine-lyase (deaminating; pyruvate-forming), EC 4.4.1.13, 4.4.1.6, 4.4.1.8
   H2O + (2R)-2-azaniumyl-4-{[(2R)-2-azaniumyl-2-carboxylatoethyl]sulfanyl}butanoate → Pyruvate + NH3 + Homocysteine  (cytosol)